2,3-cis-flavanols biosynthesis

Organism: Zea mays B97
Source: MaizeGDB_E2P2_B97 E2P2 pathway table (computationally predicted pathway/genome database)

Steps:
1. (-)-epigallocatechin + 2 NADP+ => delphinidin + 2 NADPH + 3 H+ (EC 1.3.1.77; RXN-9723)
   no enzyme is linked to this step in the database
2. (-)-epiafzelechin + 2 NADP+ => 3 H+ + pelargonidin + 2 NADPH (EC 1.3.1.77; RXN-9724)
   no enzyme is linked to this step in the database
3. (-)-epicatechin + 2 NADP+ => cyanidin + 2 NADPH + 3 H+ (EC 1.3.1.77; RXN-9725)
   enzyme: anthocyanidin reductase [(2R,3R)-flavan-3-ol-forming], encoded by Zm00018ab342500

Genes (1): Zm00018ab342500

Identifier: PWY-6035
Synonyms: 2,3-cis-flavan-3-ols biosynthesis
Pathway class: Flavonol Biosynthesis; Metabolic Clusters
Linked pathways: pelargonidin -> anthocyanin biosynthesis; cyanidin -> anthocyanin biosynthesis
Evidence in the reference record: experimental
References: PMID 12532018

Summary (from the reference record of this pathway):
Flavonoids are highly diverse class of plant plant polyphenols (with about 9000 compounds have been identified so far [PMID 16137727] that impart much of the color and flavor of fruits and vegetables. They exhibit a wide range of biological functions in higher plants such as UV protection, flower coloration, and antimicrobial a activity [PMID 11130659]. They also exhibit antioxidant and anticancer properties [PMID 12224601] [PMID 18645020]. The flavan-3-ol also referred to as flavanols represent a classs of flavonoids. They are the building blocks of condensed tannins. They exhibit numerous potentially beneficial medicinal properties. They show antioxidant and free radical scavenging [PMID 14733505], anticarcinogenic [PMID 11448533] and cardioprotective properties. It has recently been shown that epicatechin present in dark chocolate has potential to promote cardiovascular health in humans Flavan-3-ols exist in two sterioisofoms namely 2,3-trans-flavan-3-ols and 2,3-cis-flavan-3-ols. Anthocyanidin reductase converts anthocyanidins to their corresponding 2,3-cis-flavan-3-ols.
